Target: ZNF141
Organism: Homo sapiens
Evidence: text mining, prediction, high-throughput screens or automatic expansion of pathway diagrams; not curated as such by hand
Identifier: Q15928
Protein name: Zinc finger protein 141

Text-mined or predicted regulation:
- Transcription factors without a cited paper, each regulates transcription of ZNF141: CTCF, E2F1, E2F4, EGR1, FOXA1, GATA3, TFAP2C [PAZAR, DoRothEA confidence D]; PBX3 [ENCODE-proximal]; ZNF274 [ReMap, DoRothEA confidence D]

Intercellular roles and location: intracellular